Organism: Rattus norvegicus (translated from human by orthology)

Regulation collected from pathway and interaction resources:
Binding partners, no direction known: A0A8I5ZKQ1 [HINT, HuRI, IntAct; PMID 33961781, 32296183]; Rab2a [HINT, HuRI, IntAct; PMID 33961781, 32296183]

Target: Garin1a
Identifier: Q5RJN7
Protein name: Golgi-associated RAB2 interactor protein 1A